One subsystem of AGORA2 Pseudomonas aeruginosa 2 1 26, a genome-scale metabolic model of Pseudomonas aeruginosa 2 1 26, version 2.01: 15 reactions and 30 genes.
Reactions are grouped by the subsystem they have in other AGORA2 strains.

- L-Arogenate + H+ -> CO2 + H2O + L-phenylalanine in the cytoplasm. L-Arogenate hydro-lyase (EC 4.2.1.51), encoded by HMPREF1030_RS11015.
- O2 + L-phenylalanine + 5,6,7,8-tetrahydrobiopterin -> 6,7-dihydrobiopterin + H2O + L-tyrosine in the cytoplasm. L-Phenylalanine,tetrahydrobiopterin:oxygen oxidoreductase (EC 1.14.16.1), encoded by HMPREF1030_RS27500.
- 2-Oxoglutarate + L-phenylalanine <-> L-glutamate + keto-phenylpyruvate in the cytoplasm. Phenylalanine Transaminase (EC 2.6.1.1, 2.6.1.42, 2.6.1.5, 2.6.1.57, 2.6.1.58, 2.6.1.9), encoded by HMPREF1030_RS12735 or (HMPREF1030_RS12660 and (HMPREF1030_RS31955 or HMPREF1030_RS31960)) or HMPREF1030_RS16245 or HMPREF1030_RS12735 or HMPREF1030_RS27490 or HMPREF1030_RS18065 or HMPREF1030_RS24480 or HMPREF1030_RS07660 or HMPREF1030_RS0107115 or HMPREF1030_RS27490 or HMPREF1030_RS33120.
- O2 + keto-phenylpyruvate -> 2-Hydroxyphenylacetate + CO2 in the cytoplasm. Phenylpyruvate:Oxygen Oxidoreductase (Hydroxylating, Decarboxylating) (EC 1.13.11.27), encoded by HMPREF1030_RS24385 or HMPREF1030_RS27465.
- O2 + L-phenylalanine + 5,6,7,8-tetrahydrobiopterin -> 4a-hydroxytetrahydrobiopterin + L-tyrosine in the cytoplasm. L-Phenylalanine, Tetrahydrobiopterin:Oxygen Oxidoreductase (4-Hydroxylating), encoded by HMPREF1030_RS27500.
- D-Erythrose 4-phosphate + H2O + Phosphoenolpyruvate -> 2-Dehydro-3-deoxy-D-arabino-heptonate 7-phosphate + phosphate in the cytoplasm. 3-deoxy-D-arabino-heptulosonate 7-phosphate synthetase (EC 4.1.2.15), encoded by (HMPREF1030_RS14250 and (HMPREF1030_RS20910 or HMPREF1030_RS13735)) or HMPREF1030_RS36310.
- 2-Dehydro-3-deoxy-D-arabino-heptonate 7-phosphate -> 3-Dehydroquinate + phosphate in the cytoplasm. 3-dehydroquinate synthase (EC 4.2.3.4), encoded by HMPREF1030_RS18395.
- 3-Dehydroquinate -> 3-Dehydroshikimate + H2O in the cytoplasm. 3-dehydroquinate dehydratase, irreversible (EC 4.2.1.10), encoded by HMPREF1030_RS17405 or HMPREF1030_RS24400.
- 3-Dehydroshikimate + H+ + NADPH <-> NADP+ + Shikimate in the cytoplasm. shikimate dehydrogenase (EC 1.1.1.25), encoded by HMPREF1030_RS33970 or HMPREF1030_RS24395.
- ATP + Shikimate -> ADP + H+ + Shikimate 5-phosphate in the cytoplasm. shikimate kinase (EC 2.7.1.71), encoded by HMPREF1030_RS18400.
- Phosphoenolpyruvate + Shikimate 5-phosphate <-> 5-O-(1-Carboxyvinyl)-3-phosphoshikimate + phosphate in the cytoplasm. 3-phosphoshikimate 1-carboxyvinyltransferase (EC 2.5.1.19), encoded by HMPREF1030_RS12665 or HMPREF1030_RS12665.
- 5-O-(1-Carboxyvinyl)-3-phosphoshikimate -> chorismate + phosphate in the cytoplasm. chorismate synthase (EC 4.2.3.5), encoded by HMPREF1030_RS21250.
- chorismate -> Prephenate in the cytoplasm. chorismate mutase (EC 5.4.99.5), encoded by HMPREF1030_RS19145 or HMPREF1030_RS12655 or HMPREF1030_RS11015 or HMPREF1030_RS12655.
- H+ + Prephenate -> CO2 + H2O + keto-phenylpyruvate in the cytoplasm. prephenate dehydratase (EC 4.2.1.51), encoded by HMPREF1030_RS11015 or HMPREF1030_RS12655 or HMPREF1030_RS12655.
- H2O + NAD+ + phenylacetaldehyde -> 2 H+ + NADH + phenylacetate in the cytoplasm. Phenylacetaldehyde:NAD+ Oxidoreductase Phenylalanine Metabolism Styrene Degradation (EC 1.2.1.5), encoded by HMPREF1030_RS08085.

Subsystem: Phenylalanine metabolism